A KEGG organism pathway
Organism: Corynebacterium variabile (Prokaryotes > Bacteria > Actinomycetota > Corynebacterium)
The steps and any description are KEGG's general ones. This genome's genes are matched to them by orthology.

## Reaction sequence 1 (genes listed for only part of it)
1. L-Aspartate => Iminoaspartate. Reaction R00481 or R07410 or R07407. No gene is listed for this step.
2. Iminoaspartate => Quinolinate. Quinolinate + 2 H2O + Orthophosphate <=> Iminoaspartate + Glycerone phosphate (R04292, EC 2.5.1.72). Catalysed by quinolinate synthase: nadA (CVAR_1182).
3. Quinolinate => Nicotinate D-ribonucleotide. Nicotinate D-ribonucleotide + Diphosphate + CO2 <=> Quinolinate + 5-Phospho-alpha-D-ribose 1-diphosphate (R03348, EC 2.4.2.19). Catalysed by nicotinate-nucleotide pyrophosphorylase (carboxylating): nadC (CVAR_1183).
4. Nicotinate D-ribonucleotide <=> Deamino-NAD+. ATP + Nicotinate D-ribonucleotide <=> Diphosphate + Deamino-NAD+ (R03005, EC 2.7.7.18). Catalysed by nicotinate-nucleotide adenylyltransferase: nadD (CVAR_0929).
5. Deamino-NAD+ => NAD+. ATP + Deamino-NAD+ + L-Glutamine + H2O <=> AMP + Diphosphate + NAD+ + L-Glutamate (R00257, EC 6.3.5.1). Catalysed by NAD+ synthase (glutamine-hydrolysing): nadE (CVAR_2527).

## Further reactions
* Succinate semialdehyde => Succinate. Succinate semialdehyde + NAD+ + H2O <=> Succinate + NADH + H+ (R00713, EC 1.2.1.16). Catalysed by succinate-semialdehyde dehydrogenase / glutarate-semialdehyde dehydrogenase: gabD3 (CVAR_0908), gabD1 (CVAR_0952), gabD6 (CVAR_0958), gabD5 (CVAR_0989), gabD2 (CVAR_2682), gabD4 (CVAR_2958), CVAR_1945.
* Succinate semialdehyde => Succinate. Succinate semialdehyde + NADP+ + H2O <=> Succinate + NADPH + H+ (R00714, EC 1.2.1.16, 1.2.1.79). Catalysed by succinate-semialdehyde dehydrogenase / glutarate-semialdehyde dehydrogenase: gabD3, gabD1, gabD6, gabD5, gabD2, gabD4, CVAR_1945.
* Nicotinate D-ribonucleotide <=> Nicotinate. Nicotinate D-ribonucleotide + Diphosphate + ADP + Orthophosphate <=> Nicotinate + 5-Phospho-alpha-D-ribose 1-diphosphate + ATP + H2O + H+ (R01724, EC 6.3.4.21). Catalysed by nicotinate phosphoribosyltransferase: CVAR_0729.
* Nicotinate D-ribonucleoside <=> Nicotinate. Nicotinate D-ribonucleoside + Orthophosphate <=> Nicotinate + alpha-D-Ribose 1-phosphate + H+ (R02295, EC 2.4.2.1). Catalysed by purine-nucleoside phosphorylase: deoD (CVAR_2212).
* Nicotinamide => Nicotinate. Nicotinamide + H2O <=> Nicotinate + Ammonia (R01268, EC 3.5.1.19). Catalysed by nicotinamidase/pyrazinamidase: CVAR_1936.
* Nicotinamide D-ribonucleotide <=> NAD+. ATP + Nicotinamide D-ribonucleotide <=> Diphosphate + NAD+ (R00137, EC 2.7.7.18). Catalysed by nicotinate-nucleotide adenylyltransferase: nadD.
* NAD+ => NADP+. ATP + NAD+ <=> ADP + NADP+ (R00104, EC 2.7.1.23). Catalysed by NAD+ kinase: CVAR_1268.
* NAD+ => Nicotinamide. NAD+ + Histone N6-acetyl-L-lysine + H2O <=> Nicotinamide + Histone-L-lysine + O-Acetyl-ADP-ribose + H+ (R10633, EC 2.3.1.286). Catalysed by NAD-dependent protein deacetylase/lipoamidase: CVAR_2587.
* NAD+ => Nicotinamide. NAD+ + Protein N6-acetyl-L-lysine + H2O <=> Nicotinamide + Protein lysine + O-Acetyl-ADP-ribose + H+ (R10634, EC 2.3.1.286). Catalysed by NAD-dependent protein deacetylase/lipoamidase: CVAR_2587.
* NAD+ <=> NADP+. NADPH + NAD+ + H+ <=> NADP+ + NADH + H+ (R13176, EC 7.1.1.1). Catalysed by proton-translocating NAD(P)+ transhydrogenase subunit alpha: ald (CVAR_1792); proton-translocating NAD(P)+ transhydrogenase subunit beta: CVAR_1791.
* Nicotinamide D-ribonucleotide => Nicotinate D-ribonucleotide. Nicotinamide D-ribonucleotide + H2O <=> Nicotinate D-ribonucleotide + Ammonia (R02322, EC 3.5.1.42). Catalysed by nicotinamide-nucleotide amidase: CVAR_1624.
* Nicotinamide-beta-riboside <=> Nicotinamide. Nicotinamide-beta-riboside + Orthophosphate <=> Nicotinamide + alpha-D-Ribose 1-phosphate (R02294, EC 2.4.2.1). Catalysed by purine-nucleoside phosphorylase: deoD.

The pathway described above: Nicotinate and nicotinamide metabolism - Corynebacterium variabile
KEGG pathway cva00760
Class: Metabolism > Metabolism of cofactors and vitamins
